MapMan bin: Solute transport > carrier-mediated transport > APC superfamily > AAAP family > gamma-aminobutyric acid transporter (GAT)
Species: Petunia axillaris
Database: MapMan bin assignment (PLAZA 5.0)
Identifier: 24.2.3.4.6
Parent bin: Solute transport > carrier-mediated transport > APC superfamily > AAAP family

Genes assigned to this bin (3):
- Peaxi162Scf00074g01129
- Peaxi162Scf00253g00131
- Peaxi162Scf00789g00035
